Pathway: Novobiocin biosynthesis - Mucilaginibacter gossypii
KEGG pathway mgos00401
Organism: Mucilaginibacter gossypii (Prokaryotes > Bacteria > Bacteroidota > Mucilaginibacter)
Derived from the reference map by orthology, which does not show that the pathway is active here.
Class: Metabolism > Biosynthesis of other secondary metabolites

Reactions:
L-Tyrosine <=> 3-(4-Hydroxyphenyl)pyruvate. L-Tyrosine + 2-Oxoglutarate <=> 3-(4-Hydroxyphenyl)pyruvate + L-Glutamate (R00734, EC 2.6.1.1, 2.6.1.9). Catalysed by aspartate aminotransferase: DIU38_004660, DIU38_009020, DIU38_023350; histidinol-phosphate aminotransferase: hisC (DIU38_005205), DIU38_007065.
